WWC3: predicted functional interactions
Reactome functional interaction network. Organism: Homo sapiens.

WWC3 has a predicted functional interaction (classifier score) with WWC2 (0.96).